Organism: Novosphingobium flavum. Proteins placed by automatic annotation (unreviewed entries).

Sub-pathway: (S)-malate from isocitrate
Step 2 of 2: malate synthase (EC 2.3.3.9). Genes: glcB (H7F51_10205, A0A7X1FSY6), H7F51_18510 (A0A7X1FV32)
  glyoxylate + acetyl-CoA + H2O = (S)-malate + CoA + H(+) [RHEA:18181]

Pathway: glyoxylate cycle (carbohydrate metabolism) in Novosphingobium flavum.
